One subsystem of KBase model GCF_000969885.1, a genome-scale metabolic model of Methanosarcina thermophila TM-1: 3 reactions.
The model file names no subsystems; reactions are grouped by the subsystem or pathway that their identifiers have in BiGG, VMH, KEGG or MetaCyc, so a group may be only a fragment of its pathway.

reaction | equation | compartment | EC | gene rule | PMID
UDP-N-acetylmuramate:L-alanine ligase (ADP-forming) | ATP + L-Alanine + UDP-MurNAc → ADP + Phosphate + H+ + UDP-N-acetylmuramoyl-L-alanine | cytosol | 6.3.2.8 | - | -
UDP-N-acetylmuramoyl-L-alanine:D-glutamate ligase(ADP-forming) | ATP + D-Glutamate + UDP-N-acetylmuramoyl-L-alanine → ADP + Phosphate + H+ + UDP-N-acetylmuramoyl-L-alanyl-D-glutamate | cytosol | 6.3.2.9 | - | -
glutamate racemase | L-Glutamate → D-Glutamate | cytosol | 5.1.1.3 | - | -

Subsystem: D-Glutamine and D-glutamate metabolism